Organism: Thermincola carboxydiphila JR. Proteins placed by automatic annotation (unreviewed entries).

Member: 5-amino-6-(D-ribitylamino)uracil--L-tyrosine 4-hydroxyphenyl transferase (EC 2.5.1.147). Genes: mqnC (TherJR_1770, D5X7P9)
  5-amino-6-(D-ribitylamino)uracil + L-tyrosine + S-adenosyl-L-methionine = 5-amino-5-(4-hydroxybenzyl)-6-(D-ribitylimino)-5,6-dihydrouracil + 2-iminoacetate + 5'-deoxyadenosine + L-methionine + H(+) [RHEA:55200]

Pathway: coenzyme F0 biosynthesis (cofactor biosynthesis) in Thermincola carboxydiphila JR.
